Fructose and mannose metabolism in Naumovozyma castellii
Subsystem of Naumovozyma_castellii (Yeast-Species-GEMs, models), a genome-scale metabolic model of Naumovozyma castellii. It holds 17 reactions and 18 genes.

1. D-fructose 1-phosphate D-glyceraldehyde-3-phosphate-lyase, EC 4.1.2.13
   D-fructose 1-phosphate <-> D-glyceraldehyde + dihydroxyacetone phosphate  (cytoplasm)
   Genes: G0VJC3_NAUCC

2. fructose-bisphosphate aldolase, EC 4.1.2.13
   D-fructose 1,6-bisphosphate <-> dihydroxyacetone phosphate + glyceraldehyde 3-phosphate  (cytoplasm)
   Genes: G0VJC3_NAUCC

3. sedoheptulose 1,7-bisphosphate D-glyceraldehyde-3-phosphate-lyase, EC 4.1.2.13
   sedoheptulose 1,7-bisphosphate <-> D-erythrose 4-phosphate + dihydroxyacetone phosphate  (cytoplasm)
   Genes: G0VJC3_NAUCC

4. triose-phosphate isomerase, EC 5.3.1.1
   dihydroxyacetone phosphate <-> glyceraldehyde 3-phosphate  (cytoplasm)
   Genes: G0V834_NAUCC

5. D-sorbitol dehydrogenase (D-fructose producing), EC 1.1.1.14
   D-glucitol + NAD -> D-fructose + H+ + NADH  (cytoplasm)
   Genes: G0VKH6_NAUCC

6. hexokinase (D-fructose:ATP), EC 2.7.1.1
   ATP + D-fructose -> ADP + D-fructose 6-phosphate + H+  (cytoplasm)
   Genes: Naumovozyma_castellii@Seq_1985 or G0VF23_NAUCC or G0VHB9_NAUCC

7. 6-phosphofructo-2-kinase, EC 2.7.1.105
   ATP + D-fructose 6-phosphate -> ADP + beta-D-fructose 2,6-bisphosphate + H+  (cytoplasm)
   Genes: G0V9V3_NAUCC or G0VD74_NAUCC

8. fructose-2,6-bisphosphate 2-phosphatase, EC 3.1.3.46
   beta-D-fructose 2,6-bisphosphate + H2O -> D-fructose 6-phosphate + phosphate  (cytoplasm)
   Genes: NCAS0A03590 or G0VKB1_NAUCC

9. mannose-6-phosphate isomerase, EC 5.3.1.8
   D-mannose 6-phosphate <-> D-fructose 6-phosphate  (cytoplasm)
   Genes: G0V782_NAUCC

10. phosphofructokinase, EC 2.7.1.11
   ATP + D-fructose 6-phosphate -> ADP + D-fructose 1,6-bisphosphate + H+  (cytoplasm)
   Genes: G0VGB3_NAUCC or G0VEM6_NAUCC

11. fructose-bisphosphatase, EC 3.1.3.11
   D-fructose 1,6-bisphosphate + H2O -> D-fructose 6-phosphate + phosphate  (cytoplasm)
   Genes: G0VKS4_NAUCC

12. hexokinase (D-glucose:ATP), EC 2.7.1.1, 2.7.1.2
   ATP + D-glucose -> ADP + D-glucose 6-phosphate + H+  (cytoplasm)
   Genes: Naumovozyma_castellii@Seq_1985 or G0VF23_NAUCC or G0VHB9_NAUCC or G0VAV0_NAUCC or G0V558_NAUCC

13. hexokinase (D-mannose:ATP), EC 2.7.1.1
   ATP + D-mannose -> ADP + D-mannose 6-phosphate + H+  (cytoplasm)
   Genes: Naumovozyma_castellii@Seq_1985 or G0VF23_NAUCC or G0VHB9_NAUCC

14. phosphomannomutase, EC 5.4.2.8
   D-mannose 1-phosphate <-> D-mannose 6-phosphate  (cytoplasm)
   Genes: G0VFF5_NAUCC

15. L-sorbitol dehydrogenase (L-sorbose-producing), EC 1.1.1.14
   L-glucitol + NAD -> H+ + L-sorbose + NADH  (cytoplasm)
   Genes: G0VKH6_NAUCC

16. mannose-1-phosphate guanylyltransferase, EC 2.7.7.13
   D-mannose 1-phosphate + GTP + H+ -> diphosphate + GDP-alpha-D-mannose  (cytoplasm)
   Genes: NCAS0J01350 or NCAS0J01350

17. phosphofructokinase (s7p), EC 2.7.1.11
   ATP + sedoheptulose 7-phosphate -> ADP + H+ + sedoheptulose 1,7-bisphosphate  (cytoplasm)
   Genes: G0VGB3_NAUCC or G0VEM6_NAUCC